Ribosome 30S subunit in Aquirhabdus parva HYN0046

Genome GCF_003351745.1 (Gammaproteobacteria); 21 of 21 orthologous groups present.

- RpsA, Ribosomal protein S1 (COG0539): HYN46_RS05620 (WP_114900632.1, 561 aa)
- RpsB, Ribosomal protein S2 (COG0052): HYN46_RS08970 (WP_114899067.1, 258 aa)
- RpsC, Ribosomal protein S3 (COG0092): HYN46_RS10505 (WP_114899341.1, 263 aa)
- RpsD, Ribosomal protein S4 or related protein (COG0522): HYN46_RS10415 (WP_114899324.1, 213 aa)
- RpsE, Ribosomal protein S5 (COG0098): HYN46_RS10450 (WP_114899330.1, 168 aa)
- RpsF, Ribosomal protein S6 (COG0360): HYN46_RS07615 (WP_114898821.1, 130 aa)
- RpsG, Ribosomal protein S7 (COG0049): HYN46_RS08235 (WP_114898934.1, 156 aa)
- RpsH, Ribosomal protein S8 (COG0096): HYN46_RS10465 (WP_114899333.1, 132 aa)
- RpsI, Ribosomal protein S9 (COG0103): HYN46_RS02280 (WP_114897919.1, 130 aa)
- RpsJ, Ribosomal protein S10 (COG0051): HYN46_RS10540 (WP_114899348.1, 103 aa)
- RpsK, Ribosomal protein S11 (COG0100): HYN46_RS10420 (WP_114899325.1, 128 aa)
- RpsL, Ribosomal protein S12 (COG0048): HYN46_RS08240 (WP_114898935.1, 124 aa)
- RpsM, Ribosomal protein S13 (COG0099): HYN46_RS10425 (WP_114899326.1, 118 aa)
- RpsN, Ribosomal protein S14 (COG0199): HYN46_RS10470 (WP_114899334.1, 101 aa)
- RpsO, Ribosomal protein S15P/S13E (COG0184): HYN46_RS01210 (WP_114897743.1, 89 aa)
- RpsP, Ribosomal protein S16 (COG0228): HYN46_RS00580 (WP_114897633.1, 88 aa)
- RpsQ, Ribosomal protein S17 (COG0186): HYN46_RS10490 (WP_114899338.1, 94 aa)
- RpsR, Ribosomal protein S18 (COG0238): HYN46_RS07620 (WP_114898822.1, 75 aa)
- RpsS, Ribosomal protein S19 (COG0185): HYN46_RS10515 (WP_114899343.1, 91 aa)
- RpsT, Ribosomal protein S20 (COG0268): HYN46_RS05645 (WP_114898474.1, 88 aa)
- RpsU, Ribosomal protein S21 (COG0828): HYN46_RS07745 (WP_114898844.1, 71 aa)
